Carbohydrate-active enzymes of one genome, by CAZy family (locus or protein name [GenBank protein]).
Glycoside Hydrolases (GH) in 35 proteins; GlycosylTransferases (GT) in 51 proteins; Carbohydrate Esterases (CE) in 13 proteins; Carbohydrate-Binding Modules (CBM) in 5 proteins

GH3
  RN06_0233 (fragment) [AMC48686.1]
  RN06_0299 [AMC48752.1]
  RN06_0232 (fragment) [AMC48685.1]
GH5
  RN06_3751 [AMC52204.1]
GH6
  RN06_0072 [AMC48525.1]
GH12
  RN06_1368 (fragment) [AMC49821.1]
GH13
  RN06_1931 [AMC50384.1]
  RN06_0160 [AMC48613.1]
  RN06_3015 (fragment) [AMC51468.1]
  RN06_1929 (fragment) [AMC50382.1]
  RN06_3016 (fragment) [AMC51469.1]
  RN06_1653 [AMC50106.1]
GH15
  RN06_2940 (fragment) [AMC51393.1]
GH16
  RN06_0395 [AMC48848.1]
GH23
  RN06_4747 (fragment) [AMC53200.1]
GH38
  RN06_0804 [AMC49257.1]
GH57
  RN06_3674 [AMC52127.1]
GH65
  RN06_4163 (fragment) [AMC52616.1]
  RN06_4162 (fragment) [AMC52615.1]
  RN06_2458 [AMC50911.1]
GH76
  RN06_0449 (fragment) [AMC48902.1]
  RN06_0450 (fragment) [AMC48903.1]
GH77
  RN06_2209 [AMC50662.1]
GH92
  RN06_0722 [AMC49175.1]
GH183
  RN06_4520 [AMC52973.1]
  RN06_2169 (fragment) [AMC50622.1]
GHnc
  RN06_2333 [AMC50786.1]
  RN06_2995 [AMC51448.1]
  RN06_2923 [AMC51376.1]
  RN06_1535 [AMC49988.1]
  RN06_1277 [AMC49730.1]
  RN06_3089 [AMC51542.1]
GT1
  RN06_1881 [AMC50334.1]
  RN06_3586 (fragment) [AMC52039.1]
  RN06_3314 [AMC51767.1]
  RN06_3589 [AMC52042.1]
  RN06_1879 [AMC50332.1]
GT2
  RN06_4607 [AMC53060.1]
  RN06_0669 [AMC49122.1]
  RN06_3584 [AMC52037.1]
  RN06_2518 [AMC50971.1]
  RN06_0860 [AMC49313.1]
  RN06_4638 [AMC53091.1]
  RN06_1860 (fragment) [AMC50313.1]
  RN06_4425 [AMC52878.1]
  RN06_1871 (fragment) [AMC50324.1]
  RN06_1861 (fragment) [AMC50314.1]
  RN06_1873 [AMC50326.1]
  RN06_3952 [AMC52405.1]
  RN06_4611 [AMC53064.1]
GT4
  RN06_2172 (fragment) [AMC50625.1]
  RN06_0283 [AMC48736.1]
  RN06_0688 [AMC49141.1]
  RN06_1516 [AMC49969.1]
  RN06_0598 [AMC49051.1]
  RN06_3675 [AMC52128.1]
  RN06_3188 [AMC51641.1]
  RN06_2686 [AMC51139.1]
GT20
  RN06_4259 (fragment) [AMC52712.1]
  RN06_4257 (fragment) [AMC52710.1]
  RN06_4258 (fragment) [AMC52711.1]
GT28
  RN06_2643 (fragment) [AMC51096.1]
  RN06_2644 (fragment) [AMC51097.1]
  RN06_2642 (fragment) [AMC51095.1]
GT35
  RN06_1655 [AMC50108.1]
GT39
  RN06_1250 (fragment) [AMC49703.1]
  RN06_1251 (fragment) [AMC49704.1]
GT51
  RN06_0058 [AMC48511.1]
  RN06_4490 [AMC52943.1]
GT53
  RN06_4624 [AMC53077.1]
  RN06_4623 [AMC53076.1]
  RN06_4621 (fragment) [AMC53074.1]
  RN06_4620 (fragment) [AMC53073.1]
GT81
  RN06_1512 [AMC49965.1]
GT83
  RN06_1998 (fragment) [AMC50451.1]
  RN06_1997 (fragment) [AMC50450.1]
GT85
  RN06_4618 [AMC53071.1]
GT87
  RN06_1451 [AMC49904.1]
  RN06_2678 [AMC51131.1]
GT89
  RN06_4635 [AMC53088.1]
GT119
  RN06_2645 [AMC51098.1]
  RN06_0021 [AMC48474.1]
GTnc
  RN06_1880 [AMC50333.1]
CE1
  RN06_4633 [AMC53086.1]
  RN06_4634 [AMC53087.1]
  RN06_0163 [AMC48616.1]
  RN06_2335 [AMC50788.1]
CE4
  RN06_1377 [AMC49830.1]
CE5
  RN06_4218 [AMC52671.1]
  RN06_2178 [AMC50631.1]
  RN06_4219 [AMC52672.1]
  RN06_4540 [AMC52993.1]
  RN06_2821 [AMC51274.1]
CE9
  RN06_4064 [AMC52517.1]
CE14
  RN06_1353 [AMC49806.1]
  RN06_1464 [AMC49917.1]
CBM13
  RN06_1755 [AMC50208.1]
CBM48+GH13
  RN06_1930 (fragment) [AMC50383.1]
  RN06_1652 [AMC50105.1]
  RN06_1932 [AMC50385.1]
CBM50+CBM50
  RN06_1603 [AMC50056.1]

Together, these records describe Mycobacterium tuberculosis variant bovis BCG 26.